Homologous recombination - Sulfitobacter dubius
KEGG pathway sdub03440
Organism: Sulfitobacter dubius (Prokaryotes > Bacteria > Alphaproteobacteria > Sulfitobacter)
Projected from a reference pathway through KEGG orthologs, so not all of it need apply to this organism.
Only part of this genome's gene assignments is listed here.
Class: Genetic Information Processing > Replication and repair

Genes
  pnp (R1T39_12370): polyribonucleotide nucleotidyltransferase [K00962; EC 2.7.7.8]
  ruvC (R1T39_07370): crossover junction endodeoxyribonuclease RuvC [K01159; EC 3.1.21.10]
  dnaG (R1T39_00350): DNA primase [K02316; EC 2.7.7.101]
  polA (R1T39_09860): DNA polymerase I [K02335; EC 2.7.7.7]
  dnaE (R1T39_13805): DNA polymerase III subunit alpha [K02337; EC 2.7.7.7]
  dnaN (R1T39_10415): DNA polymerase III subunit beta [K02338; EC 2.7.7.7]
  R1T39_02735: DNA polymerase III subunit chi [K02339; EC 2.7.7.7]
  R1T39_01130: DNA polymerase III subunit delta' [K02341; EC 2.7.7.7]
  dnaQ (R1T39_10790): DNA polymerase III subunit epsilon [K02342; EC 2.7.7.7]
  R1T39_04230: single-stranded DNA-binding protein [K03111]
  ruvA (R1T39_07365): Holliday junction branch migration protein RuvA [K03550]
  ruvB (R1T39_07360): holliday junction DNA helicase RuvB [K03551; EC 5.6.2.4]
  recA (R1T39_03650): recombination protein RecA [K03553]
  recO (R1T39_09510): DNA repair protein RecO (recombination protein O) [K03584]
  recF (R1T39_10420): DNA replication and repair protein RecF [K03629]
  recN (R1T39_05670): DNA repair protein RecN (Recombination protein N) [K03631]
  recQ (R1T39_09920): ATP-dependent DNA helicase RecQ [K03654; EC 5.6.2.4]
  recG (R1T39_04105): ATP-dependent DNA helicase RecG [K03655; EC 5.6.2.4]
  recR (R1T39_09275): recombination protein RecR [K06187]
  recJ (R1T39_06090): single-stranded-DNA-specific exonuclease [K07462; EC 3.1.-.-]
  addA (R1T39_10845): ATP-dependent helicase/nuclease subunit A [K16898; EC 5.6.2.4, 3.1.-.-]
